S-adenosylmethioninamine biosynthesis in Thioploca ingrica

Class: Amine and polyamine biosynthesis. Proteins placed by automatic annotation (unreviewed entries).

Sub-pathway: S-adenosylmethioninamine from S-adenosyl-L-methionine
Step 1 of 1: adenosylmethionine decarboxylase (EC 4.1.1.50). Genes: speD (THII_3899, A0A090BW91)
  S-adenosyl-L-methionine + H(+) = S-adenosyl 3-(methylsulfanyl)propylamine + CO2 [RHEA:15981]
